Organism: Candidatus Karelsulcia muelleri PUNC, genome GCF_001447915.1 (Bacteroidota); 1 of 2 orthologous groups of one pathway present.

- AdhE, Succinate-semialdehyde dehydrogenase (COG1012; EC 1.2.1.16): ASU30_RS00760 (WP_235522816.1, 196 aa)
  (1) succinate semialdehyde + NADP(+) + H2O = succinate + NADPH + 2 H(+). (2) succinate semialdehyde + NAD(+) + H2O = succinate + NADH + 2 H(+)
Not found in this genome: PutA (COG0506)

Pathway or system: Proline degradation.
